A KEGG organism pathway
Organism: Yoonia phaeophyticola (Prokaryotes > Bacteria > Alphaproteobacteria > Yoonia)
The steps and any description are KEGG's general ones. This genome's genes are matched to them by orthology.

## Interactions and regulation (reference wiring, genes placed by orthology)
  AABB29_01450 [prtC] inhibits LL-37.
  lpxA activates KDO2-lipid A.

## Genes
  AABB29_01450: M10 family metallopeptidase C-terminal domain-containing protein [K01406; EC 3.4.24.40]
  AABB29_12255: N-acetylmuramoyl-L-alanine amidase [K01448; EC 3.5.1.28]
  AABB29_07560: L,D-transpeptidase [K19236]
  AABB29_10740: Do family serine endopeptidase [K04771; EC 3.4.21.107]
  AABB29_16730: TolC family outer membrane protein [K12340]
  lpxA (AABB29_11890): (GenBank) acyl-ACP--UDP-N-acetylglucosamine O-acyltransferase [K00677; EC 2.3.1.129]

This pathway is Cationic antimicrobial peptide (CAMP) resistance - Yoonia phaeophyticola.
KEGG pathway yphy01503
Class: Human Diseases > Drug resistance: antimicrobial
